One subsystem of EMBL GEMs Bacillus drentensis FJAT 10044, a genome-scale metabolic model of Bacillus drentensis FJAT 10044: 3 reactions and 8 genes.
The model file names no subsystems; reactions are grouped by the subsystem or pathway that their identifiers have in BiGG, VMH, KEGG or MetaCyc, so a group may be only a fragment of its pathway.

reaction | equation | compartment | EC | gene rule | PMID
L-arginine transport via ABC system | ATP [cytosol] + H2O [cytosol] + L-Arginine [extracellular space] -> ADP [cytosol] + L-Arginine [cytosol] + H+ [cytosol] + Phosphate [cytosol] | several | 3.6.3.21 | A6753_RS19975 and A6753_RS19980 and A6753_RS19985 | -
Raffinose transport via ABC system (import) | ATP [cytosol] + H2O [cytosol] + Raffinose [extracellular space] -> ADP [cytosol] + H+ [cytosol] + Phosphate [cytosol] + Raffinose [cytosol] | several | - | - | -
L-threonine transport via ABC system | ATP [cytosol] + H2O [cytosol] + L-Threonine [extracellular space] -> ADP [cytosol] + H+ [cytosol] + Phosphate [cytosol] + L-Threonine [cytosol] | several | - | A6753_RS01380 and A6753_RS01385 and A6753_RS01390 and A6753_RS01395 and A6753_RS01400 | -

Subsystem: ATP-driven transport